Pyridoxal 5'-phosphate salvage in Citrus x clementina

Class: Cofactor metabolism. Proteins placed by automatic annotation (unreviewed entries).

Sub-pathway: pyridoxal 5'-phosphate from pyridoxamine 5'-phosphate
Step 1 of 1: NAD(P)H-hydrate epimerase (EC 5.1.99.6). Genes: CICLE_v10000790mg (V4TBY4)
  (6R)-NADHX = (6S)-NADHX [RHEA:32215]
  (6R)-NADPHX = (6S)-NADPHX [RHEA:32227]
Step 1 of 1: NAD(P)H-hydrate epimerase (EC 5.1.99.6). Genes: CICLE_v10001057mg (V4T6T0), CICLE_v10000790mg (V4V581)
  (6R)-NADPHX = (6S)-NADPHX [RHEA:32227]
  (6R)-NADHX = (6S)-NADHX [RHEA:32215]

Sub-pathway: pyridoxal 5'-phosphate from pyridoxine 5'-phosphate
Step 1 of 1: pyridoxal 5'-phosphate synthase (EC 1.4.3.5); NAD(P)H-hydrate epimerase (EC 5.1.99.6). Genes: CICLE_v10000790mg (V4T6R1)
  pyridoxine 5'-phosphate + O2 = pyridoxal 5'-phosphate + H2O2 [RHEA:15149]
  pyridoxamine 5'-phosphate + O2 + H2O = pyridoxal 5'-phosphate + H2O2 + NH4(+) [RHEA:15817]
  (6R)-NADPHX = (6S)-NADPHX [RHEA:32227]
  (6R)-NADHX = (6S)-NADHX [RHEA:32215]

Not placed at a step:
Other members. Genes: CICLE_v10022329mg (V4TWV9)
